EMBL GEMs Defluviimonas indica DSM 24802: Valine, leucine and isoleucine degradation
Organism: Defluviimonas indica DSM 24802
3 reactions and 2 genes.
The model file names no subsystems; reactions are grouped by the subsystem or pathway that their identifiers have in BiGG, VMH, KEGG or MetaCyc, so a group may be only a fragment of its pathway.

1. 2 Methylprop 2 enoyl CoA  2 Methylbut 2 enoyl CoA (ECOAH9ir), EC 4.2.1.17
   H2O + Trans-2-Methylbut-2-enoyl-CoA ⇌ (S)-3-Hydroxy-2-methylbutyryl-CoA  (cytosol)
   Genes: WP_092163898.1

2. 3 hydroxyacyl CoA dehydrogenase  2 Methylacetoacetyl CoA (HACD9), EC 1.1.1.35
   NAD+ + (S)-3-Hydroxy-2-methylbutyryl-CoA ⇌ H+ + NADH + 2-Methyl-3-acetoacetyl-CoA  (cytosol)

3. 2-Methylacetyl-CoA thiolase (MACCOAT), EC 2.3.1.9
   CoA + 2-Methyl-3-acetoacetyl-CoA → Acetyl-CoA + Propanoyl-CoA  (cytosol)
   Genes: WP_035846718.1